Tyrosine metabolism in Clostridium nexile DSM 1787
Subsystem of AGORA2 Clostridium nexile DSM 1787, a genome-scale metabolic model of Clostridium nexile DSM 1787, version 2.01. It holds 3 reactions and 5 genes.

1. prephenate dehydrogenase (PPND), EC 1.3.1.12
   NAD+ + Prephenate -> 3-(4-hydroxyphenyl)pyruvate + CO2 + NADH  (cytosol)
   Genes: 500632.7.2608_15.peg
   MetaNetX MNXR4402

2. Tyrosine Transaminase (TYRTA), EC 2.6.1.1, 2.6.1.5, 2.6.1.57, 2.6.1.9
   2-Oxoglutarate + L-tyrosine <-> 3-(4-hydroxyphenyl)pyruvate + L-glutamate  (cytosol)
   Genes: 500632.7.1748_21.peg or 500632.7.179_20.peg or 500632.7.180_16_21.peg or 500632.7.180_16_21.peg
   KEGG R00734; MetaNetX MNXR105000

3. PrephenateNADP+ oxidoreductase(decarboxylating) (PPND2), EC 1.3.1.13
   NADP+ + Prephenate -> 3-(4-hydroxyphenyl)pyruvate + CO2 + NADPH  (cytosol)
   Genes: 500632.7.peg.2608
   MetaNetX MNXR4403

Genes: 500632.7.2608_15.peg, 500632.7.peg.2608, 500632.7.1748_21.peg, 500632.7.179_20.peg, 500632.7.180_16_21.peg